Methionine Metabolism in cyanobacterium endosymbiont of Epithemia turgida isolate EtSB Lake Yunoko
Subsystem of EMBL GEMs cyanobacterium endosymbiont of Epithemia turgida isolate EtSB Lake Yunoko, a genome-scale metabolic model of cyanobacterium endosymbiont of Epithemia turgida isolate EtSB Lake Yunoko. It holds 8 reactions and 7 genes.
The model file names no subsystems; reactions are grouped by the subsystem or pathway that their identifiers have in BiGG, VMH, KEGG or MetaCyc, so a group may be only a fragment of its pathway.

1. Adenosylhomocysteinase, EC 3.3.1.1
   S-Adenosyl-L-homocysteine + H2O <-> Adenosine + L-Homocysteine  (cytosol)
   Genes: WP_044105749.1

2. Methionine synthase, EC 2.1.1.13
   5-Methyltetrahydrofolate + L-Homocysteine -> H+ + L-Methionine + 5,6,7,8-Tetrahydrofolate  (cytosol)
   Genes: WP_044105935.1

3. Methionine adenosyltransferase, EC 2.5.1.6
   ATP + H2O + L-Methionine -> S-Adenosyl-L-methionine + Phosphate + Diphosphate  (cytosol)
   Genes: WP_044106944.1

4. Methionine g lyase, EC 4.4.1.11
   H2O + L-Methionine -> 2-Oxobutanoate + Ammonium + Methanethiol  (cytosol)
   Genes: WP_044107237.1

5. Methionine oxidation (spontaneous)
   Hydrogen peroxide + L-Methionine -> H2O + L-Methionine Sulfoxide  (cytosol)
   Genes: none (spontaneous)

6. L-methionine-S-oxide reductase, EC 1.8.4.14
   L-Methionine Sulfoxide + Reduced thioredoxin -> H2O + L-Methionine + Oxidized thioredoxin  (cytosol)
   Genes: WP_044106636.1 and WP_044107241.1

7. Methionine oxidation 2 (spontaneous)
   Hydrogen peroxide + L-Methionine -> H2O + L-methionine-R-sulfoxide  (cytosol)
   Genes: none (spontaneous)

8. L-methionine-R-sulfoxide reductase, EC 1.8.4.14
   L-methionine-R-sulfoxide + Reduced thioredoxin -> H2O + L-Methionine + Oxidized thioredoxin  (cytosol)
   Genes: WP_044106442.1 or (WP_044106442.1 and WP_044106636.1)

Genes: WP_044105749.1, WP_044106944.1, WP_044107237.1, WP_044105935.1, WP_044106636.1, WP_044107241.1, WP_044106442.1